Pathway: RNA degradation - Curtobacterium aetherium
KEGG pathway cuf03018
Organism: Curtobacterium aetherium (Prokaryotes > Bacteria > Actinomycetota > Curtobacterium)
Projected from a reference pathway through KEGG orthologs, so not all of it need apply to this organism.
Only part of this genome's gene assignments is listed here.
Class: Genetic Information Processing > Folding, sorting and degradation

The correct processing, quality control and turnover of cellular RNA molecules are critical to many aspects in the expression of genetic information. In eukaryotes, two major pathways of mRNA decay exist and both pathways are initiated by poly(A) shortening of the mRNA. In the 5' to 3' pathway, this is followed by decapping which then permits the 5' to 3' exonucleolytic degradation of transcripts. In the 3' to 5' pathway, the exosome, a large multisubunit complex, plays a key role. The exosome exists in archaeal cells, too. In bacteria, endoribonuclease E, a key enzyme involved in RNA decay and processing, organizes a protein complex called degradosome. RNase E or R interacts with the phosphate-dependent exoribonuclease polynucleotide phosphorylase, DEAD-box helicases, and additional factors in the RNA-degrading complex.

## Genes
- eno (KM842_09280): enolase 1/2/3 [K01689; EC 4.2.1.11]
- rho (KM842_04260): transcription termination factor Rho [K03628]
- dnaK (KM842_11050): molecular chaperone DnaK [K04043]
- groL (KM842_15415): chaperonin GroEL [K04077; EC 5.6.1.7]
